TUBB2B: predicted functional interactions
Reactome functional interaction network. Organism: Homo sapiens.

- TUBB2B has a predicted functional interaction (classifier score) with CAMSAP1 (0.89), CAMSAP3 (0.89), CLTC (0.93), DLG4 (0.91), EML2 (0.89), EML3 (0.89), EML4 (0.89), HSP90AA1 (0.93), HSPA8 (0.90), KIF11 (0.92), KIF18B (0.88), MAP7 (0.89), MAPT (0.91), NDC80 (0.89), PRC1 (0.90), PRPS1 (0.89), TUBB1 (0.98), TUBB2A (0.98), TUBB3 (0.96), TUBB4A (0.89), TUBB4B (0.98), TUBB6 (0.95), TUBB8 (0.92), TUBG1 (0.88), YWHAE (0.93).